Organism: Spirodela polyrhiza
Source: MapMan bin assignment (MapMan store resource 545)

Genes assigned to this bin (1):
- spipo4g0042100

MapMan bin: Cell division > meiotic recombination > meiotic crossover > class II interference-insensitive crossover pathway > MUS81-independent pathway > endonuclease (FAN1)
Identifier: 13.3.5.2.2.1
Parent bin: Cell division > meiotic recombination > meiotic crossover > class II interference-insensitive crossover pathway > MUS81-independent pathway
